Methylglyoxal degradation in Agelaius phoeniceus

Class: Secondary metabolite metabolism. Proteins placed by automatic annotation (unreviewed entries).

Sub-pathway: (R)-lactate from methylglyoxal
Step 1 of 2: lactoylglutathione lyase (EC 4.4.1.5). Genes: Glo1 (AGEPHO_R00846, A0A7K7K6K0)
  (R)-S-lactoylglutathione = methylglyoxal + glutathione [RHEA:19069]
